# ABC transporters - Citrifermentans bremense
KEGG pathway gbn02010
Organism: Citrifermentans bremense (Prokaryotes > Bacteria > Thermodesulfobacteriota > Citrifermentans)
Projected from a reference pathway through KEGG orthologs, so not all of it need apply to this organism.
Class: Environmental Information Processing > Membrane transport

The ATP-binding cassette (ABC) transporters form one of the largest known protein families, and are widespread in bacteria, archaea, and eukaryotes. They couple ATP hydrolysis to active transport of a wide variety of substrates such as ions, sugars, lipids, sterols, peptides, proteins, and drugs. The structure of a prokaryotic ABC transporter usually consists of three components; typically two integral membrane proteins each having six transmembrane segments, two peripheral proteins that bind and hydrolyze ATP, and a periplasmic (or lipoprotein) substrate-binding protein. Many of the genes for the three components form operons as in fact observed in many bacterial and archaeal genomes. On the other hand, in a typical eukaryotic ABC transporter, the membrane spanning protein and the ATP-binding protein are fused, forming a multi-domain protein with the membrane-spanning domain (MSD) and the nucleotide-binding domain (NBD).

[Interactions and regulation (reference wiring, genes placed by orthology)]
* Sulfate/Thiosulfate is linked to the complex of cysA + cysW + cysU (relation type not given).
* Orthophosphate is linked to the complex of pstB + pstA + GEOBRER4_24500 [pstC] + pstS group (pstS, GEOBRER4_06530 [pstS], GEOBRER4_08790 [pstS], GEOBRER4_24560 [pstS], GEOBRER4_27540 [pstS]) (relation type not given).
* Tungstate is linked to the complex of GEOBRER4_24670 [tupC] + GEOBRER4_24680 [tupB] + GEOBRER4_24690 [tupA] (relation type not given).
* Lipopolysaccharide is linked to the complex of GEOBRER4_16710 [wzt] + xapG (relation type not given).
* Lipo-oligosaccharide is linked to GEOBRER4_00130 [nodJ] (relation type not given).
* Molybdate is linked to the complex of modF + modC_1/modC_2 + modB_1/modB_2 + modA_1/modA_2 (relation type not given).
* Lipoprotein is linked to the complex of lolD + lolE (relation type not given).
* Lipopolysaccharide is linked to the complex of lptB + lptG + lptF (relation type not given).
* L-Valine/L-Leucine/L-Isoleucine is linked to the complex of livF/GEOBRER4_17680 [livF] + livG/GEOBRER4_17670 [livG] + livM/GEOBRER4_17660 [livM] + livH/GEOBRER4_17650 [livH] + livK-1/livK-2/GEOBRER4_17550 [livK] (relation type not given).
* Phospholipid is linked to the complex of GEOBRER4_10840 [mlaF]/GEOBRER4_25570 [mlaF] + GEOBRER4_14950 [mlaE]/GEOBRER4_25580 [mlaE] + GEOBRER4_14960 [mlaD]/GEOBRER4_25560 [mlaD] (relation type not given).
* Zinc cation is linked to the complex of GEOBRER4_34530 [znuC] + GEOBRER4_34520 [znuB] + acdA (relation type not given).
* Cobalt ion is linked to the complex of nikQ/cbiQ + nikMN/GEOBRER4_36990 [cbiM] + GEOBRER4_20820 [cbiO]/GEOBRER4_36960 [cbiO] + GEOBRER4_36980 [cbiN] (relation type not given).
* Nickel is linked to the complex of nikQ/cbiQ + nikMN/GEOBRER4_36990 [cbiM] + GEOBRER4_20820 [cbiO]/GEOBRER4_36960 [cbiO] (relation type not given).
* Biotin is linked to GEOBRER4_08040 [ecfT] (relation type not given).

[Genes]
* cysP (GEOBRER4_24490): sulfate ABC transporter substrate-binding protein [K23163]
* cysU (GEOBRER4_24430): sulfate ABC transporter permease subunit CysT [K02046]
* cysW (GEOBRER4_24420): sulfate ABC transporter permease subunit CysW [K02047]
* cysA (GEOBRER4_24410): sulfate/thiosulfate import ATP-binding protein CysA [K02045; EC 7.3.2.3]
* GEOBRER4_24690: tungsten ABC transporter substrate-binding protein [K05772]
* GEOBRER4_24680: ABC transporter permease [K05773]
* GEOBRER4_24670: ABC transporter [K06857; EC 7.3.2.6]
* modA_1 (GEOBRER4_11480): molybdate ABC transporter substrate-binding protein [K02020]
* modA_2 (GEOBRER4_16440): molybdate ABC transporter substrate-binding protein [K02020]
* modB_1 (GEOBRER4_11470): molybdate ABC transporter permease [K02018]
* modB_2 (GEOBRER4_16450): molybdenum ABC transporter permease subunit [K02018]
* modC_1 (GEOBRER4_11460): molybdate-transporting ATPase [K02017; EC 7.3.2.5]
* modC_2 (GEOBRER4_16460): molybdate-transporting ATPase [K02017; EC 7.3.2.5]
* modF (GEOBRER4_25730): putative molybdenum transport ATP-binding protein ModF [K05776]
* GEOBRER4_14960: ABC transporter substrate-binding protein [K02067]
* GEOBRER4_25560: mce related protein [K02067]
* GEOBRER4_14950: transporter [K02066]
* GEOBRER4_25580: ABC transporter permease [K02066]
* GEOBRER4_10840: ABC transporter ATP-binding protein [K02065]
* GEOBRER4_25570: hypothetical protein [K02065]
* GEOBRER4_06530: hypothetical protein [K02040]
* pstS (GEOBRER4_06540): phosphate ABC transporter substrate-binding protein [K02040]
* GEOBRER4_08790: phosphate-binding protein [K02040]
* GEOBRER4_24560: phosphate-binding protein [K02040]
* GEOBRER4_27540: phosphate ABC transporter substrate-binding protein [K02040]
* GEOBRER4_24500: phosphate transport system permease protein [K02037]
* pstA (GEOBRER4_24510): phosphate transport system permease protein PstA [K02038]
* pstB (GEOBRER4_24520): phosphate import ATP-binding protein PstB [K02036; EC 7.3.2.1]
* GEOBRER4_17550: branched-chain amino acid ABC transporter substrate-binding protein [K01999]
* livK-1 (GEOBRER4_20440): branched-chain amino acid ABC transporter substrate-binding protein [K01999]
* livK-2 (GEOBRER4_20450): branched-chain amino acid ABC transporter substrate-binding protein [K01999]
* GEOBRER4_17650: branched-chain amino acid ABC transporter permease [K01997]
* livH (GEOBRER4_20430): branched-chain amino acid ABC transporter permease [K01997]
* GEOBRER4_17660: branched-chain amino acid ABC transporter permease [K01998]
* livM (GEOBRER4_20420): branched-chain amino acid ABC transporter permease [K01998]
* GEOBRER4_17670: ABC transporter ATP-binding protein [K01995]
* livG (GEOBRER4_20410): ABC transporter ATP-binding protein [K01995]
* GEOBRER4_17680: ABC transporter ATP-binding protein [K01996]
* livF (GEOBRER4_20400): ABC transporter ATP-binding protein [K01996]
* acdA (GEOBRER4_34540): periplasmic divalent manganese/zinc-binding lipoprotein [K09815]
* GEOBRER4_34520: ABC transporter [K09816]
* GEOBRER4_34530: ABC transporter ATP-binding protein [K09817; EC 7.2.2.20]
* GEOBRER4_36980: hypothetical protein [K02009]
* nikMN (GEOBRER4_20840): cobalamin biosynthesis protein CbiM [K02007]
* GEOBRER4_36990: hypothetical protein [K02007]
* nikQ (GEOBRER4_20830): cobalt ECF transporter T component CbiQ [K02008]
* cbiQ (GEOBRER4_36970): cobalt ECF transporter T component CbiQ [K02008]
* GEOBRER4_20820: putative ABC transporter ATP-binding protein [K02006]
* GEOBRER4_36960: putative ABC transporter ATP-binding protein [K02006]
* GEOBRER4_08040: hypothetical protein [K16785]
* xapG (GEOBRER4_16700): transport permease protein [K09690]
* GEOBRER4_16710: ABC transporter [K09691; EC 7.5.2.14]
* GEOBRER4_00130: transport permease protein [K09694]
* lolE (GEOBRER4_32940): ABC transporter permease [K09808]
* lolD (GEOBRER4_32930): lipoprotein-releasing system ATP-binding protein LolD [K09810; EC 7.6.2.-]
* lptF (GEOBRER4_33380): LPS export ABC transporter permease LptF [K07091]
* lptG (GEOBRER4_33390): LPS export ABC transporter permease LptG [K11720]
* lptB (GEOBRER4_32650): ABC transporter ATP-binding protein [K06861; EC 7.5.2.5]
* ftsX (GEOBRER4_28380): cell division protein FtsX [K09811]
* ftsE (GEOBRER4_28390): cell division ATP-binding protein FtsE [K09812]
* msbA (GEOBRER4_32860): lipid A export permease/ATP-binding protein MsbA [K11085; EC 7.5.2.6]
* GEOBRER4_00310: ABC transporter ATP-binding protein [K18889]
* GEOBRER4_00320: xenobiotic ABC transporter ATP-binding protein [K18890]

[Compounds on the reference map, across all species]
Orthophosphate; L-Glutamate; D-Glucose; Heme; Manganese; Glycine; Zinc cation; L-Alanine; L-Lysine; L-Aspartate; Glutathione; Sulfate; L-Arginine; L-Glutamine; L-Serine; Copper; L-Ornithine; L-Phenylalanine; Urea; Nitrite; Sucrose; sn-Glycerol 3-phosphate; D-Fructose; Oligopeptide; Dipeptide; Choline; Glycerol; Biotin; D-Ribose; L-Leucine; Putrescine; L-Histidine; myo-Inositol; N-Acetyl-D-glucosamine; L-Proline; L-Amino acid; D-Mannose; Cobalt ion; D-Xylose; L-Valine; Cellobiose; L-Threonine; Maltose; Adenosine; Lactose; Nitrate; Taurine; Riboflavin; L-Arabinose; HCO3-; Nickel; Inosine; Uridine; Spermidine; Thiosulfate; Deoxyguanosine; D-Galacturonate; Lipopolysaccharide; Thiamine; Xylitol; Guanosine; Mannitol; L-Isoleucine; 5-Aminolevulinate; Pectate; Cytidine; Carnitine; L-Cystine; Raffinose; Erythritol; Deoxyuridine; Deoxyadenosine; Betaine; D-Sorbitol; D-Methionine; Phospholipid; Deoxycytidine; Choline sulfate; Cyclomaltodextrin; alpha,alpha-Trehalose; Orthophosphoric monoester; Hydroxyproline; Inositol 1-phosphate; 4-Trimethylammoniobutanoate; 4-Amino-5-hydroxymethyl-2-methylpyrimidine; Sodium cation; Cyanate; D-Allose; Phthalate; Xylobiose; Bacitracin; Chitobiose; Nopaline; D-Rhamnose; Xanthosine; Lipoprotein; Maltotriose; Maltodextrin; Oleandomycin; Isomaltotriose; Digalacturonate; 2-Aminoethylphosphonate; Galactose oligosaccharide; Methyl beta-D-galactoside; (E)-4-(Trimethylammonio)but-2-enoate; Octopine; Ciprofloxacin; Melibiose; Deoxyinosine; Vitamin B12; Fe(III)hydroxamate; Fe(III)dicitrate; Fe-enterobactin; Molybdate; Norfloxacin; Capsular polysaccharide; Lipo-oligosaccharide; Teichoic acid; Hemine; Sparfloxacin; Moxifloxacin; Polymyxin B; Colistin sulfate; Fe2+; Fe3+; Alkanesulfonate; Coelichelin; AI-2; Mannopine; Nickel(2+); N-Formyl-4-amino-5-aminomethyl-2-methylpyrimidine; alpha-1,5-L-Arabinobiose; alpha-1,5-L-Arabinotriose; alpha-1,5-L-Arabinotetraose; Aldotetraouronic acid; Tungstate; D-Galactofuranose; S-Methyl-L-cysteine; Maltotetraose
